Pathway: Lipoic acid metabolism - Aminobacterium colombiense
KEGG pathway aco00785
Organism: Aminobacterium colombiense (Prokaryotes > Bacteria > Synergistota > Aminobacterium)
Derived from the reference map by orthology, which does not show that the pathway is active here.
Class: Metabolism > Metabolism of cofactors and vitamins

[Glycine cleavage system (module M00621, complete in this genome)]
(1) Glycine + Lipoylprotein <=> [Protein]-S8-aminomethyldihydrolipoyllysine + CO2 (R03425, EC 1.4.4.2). Catalysed by glycine cleavage system P protein (glycine dehydrogenase) subunit 1: Amico_1757, Amico_1581; glycine cleavage system P protein (glycine dehydrogenase) subunit 2: Amico_1756, Amico_1582.
(2) [Protein]-S8-aminomethyldihydrolipoyllysine + Tetrahydrofolate <=> Dihydrolipoylprotein + 5,10-Methylenetetrahydrofolate + Ammonia (R04125, EC 2.1.2.10). Catalysed by glycine cleavage system T protein (aminomethyltransferase): Amico_1579.
(3) Dihydrolipoylprotein <=> Lipoylprotein. Dihydrolipoylprotein + NAD+ <=> Lipoylprotein + NADH + H+ (R03815, EC 1.8.1.4). Catalysed by dihydrolipoyl dehydrogenase: Amico_1584, Amico_1583.
(4) From the substrate of step 2: Glycine + Tetrahydrofolate => Ammonia + 5,10-Methylenetetrahydrofolate. Glycine + Tetrahydrofolate + NAD+ <=> 5,10-Methylenetetrahydrofolate + Ammonia + CO2 + NADH + H+ (R01221, EC 1.4.1.27). Catalysed by glycine cleavage system P protein (glycine dehydrogenase) subunit 1: Amico_1757, Amico_1581; glycine cleavage system P protein (glycine dehydrogenase) subunit 2: Amico_1756, Amico_1582; dihydrolipoyl dehydrogenase: Amico_1584, Amico_1583; glycine cleavage system T protein (aminomethyltransferase): Amico_1579; glycine cleavage system H protein: Amico_1580.

[Further reactions]
[Dihydrolipoyllysine-residue acetyltransferase] S-acetyldihydrolipoyllysine => Acetyl-CoA + Enzyme N6-(dihydrolipoyl)lysine. Acetyl-CoA + Enzyme N6-(dihydrolipoyl)lysine <=> CoA + [Dihydrolipoyllysine-residue acetyltransferase] S-acetyldihydrolipoyllysine (R02569, EC 2.3.1.12). Catalysed by pyruvate dehydrogenase E2 component (dihydrolipoyllysine-residue acetyltransferase): Amico_1585.
Enzyme N6-(dihydrolipoyl)lysine <=> Enzyme N6-(lipoyl)lysine. Enzyme N6-(dihydrolipoyl)lysine + NAD+ <=> Enzyme N6-(lipoyl)lysine + NADH + H+ (R07618, EC 1.8.1.4). Catalysed by dihydrolipoyl dehydrogenase: Amico_1584, Amico_1583.
(R)-Lipoate => Lipoyl-AMP. ATP + (R)-Lipoate <=> Diphosphate + Lipoyl-AMP (R07770, EC 6.3.1.20). Catalysed by lipoate---protein ligase: Amico_1578, Amico_1574.
Octanoic acid => [Lipoyl-carrier protein E2]-N6-octanoyl-L-lysine. ATP + Octanoic acid + Lipoyl-carrier protein E2 <=> [Lipoyl-carrier protein E2]-N6-octanoyl-L-lysine + AMP + Diphosphate (R12429, EC 6.3.1.20). Catalysed by lipoate---protein ligase: Amico_1578, Amico_1574.
(R)-Lipoate => Lipoylprotein. ATP + (R)-Lipoate + Glycine cleavage system H <=> Lipoylprotein + AMP + Diphosphate (R12433, EC 6.3.1.20). Catalysed by lipoate---protein ligase: Amico_1578, Amico_1574.
Dihydrolipoate => Dihydrolipoyl-AMP. ATP + Dihydrolipoate <=> Dihydrolipoyl-AMP + Diphosphate (R12434). Catalysed by lipoate---protein ligase: Amico_1578, Amico_1574.
(R)-Lipoate => Enzyme N6-(lipoyl)lysine. ATP + (R)-Lipoate + Lipoyl-carrier protein E2 <=> Enzyme N6-(lipoyl)lysine + AMP + Diphosphate (R12449, EC 6.3.1.20). Catalysed by lipoate---protein ligase: Amico_1578, Amico_1574.

[Modules complete in this genome]
Glycine cleavage system (M00621)
Pyruvate oxidation, pyruvate => acetyl-CoA (M00307)
